One subsystem of EMBL GEMs Celeribacter neptunius DSM 26471, a genome-scale metabolic model of Celeribacter neptunius DSM 26471: 15 reactions and 12 genes.
The model file names no subsystems; reactions are grouped by the subsystem or pathway that their identifiers have in BiGG, VMH, KEGG or MetaCyc, so a group may be only a fragment of its pathway.

1. Acetolactate synthase, EC 2.2.1.6
   H+ + 2 Pyruvate => (S)-2-Acetolactate + CO2  (cytosol)
   Genes: WP_090058882.1 and WP_090058884.1

2. Ketol-acid reductoisomerase (2,3-dihydroxy-3-methylbutanoate), EC 1.1.1.86
   (R)-2,3-Dihydroxy-3-methylbutanoate + NADP+ <=> (S)-2-Acetolactate + H+ + NADPH  (cytosol)
   Genes: WP_090055919.1

3. Dihydroxy-acid dehydratase (2,3-dihydroxy-3-methylbutanoate), EC 4.2.1.9
   (R)-2,3-Dihydroxy-3-methylbutanoate => 3-Methyl-2-oxobutanoate + H2O  (cytosol)
   Genes: WP_090060883.1 or WP_090062702.1

4. 2-isopropylmalate synthase, EC 2.3.3.13
   3-Methyl-2-oxobutanoate + Acetyl-CoA + H2O => 3-Carboxy-3-hydroxy-4-methylpentanoate + CoA + H+  (cytosol)
   Genes: WP_090057462.1 or WP_090061763.1

5. 2-isopropylmalate hydratase, EC 4.2.1.33
   2-Isopropylmaleate + H2O <=> 3-Carboxy-3-hydroxy-4-methylpentanoate  (cytosol)
   Genes: WP_090062526.1 or (WP_090062526.1 and WP_090062529.1)

6. Valine transaminase, EC 2.6.1.6
   2-Oxoglutarate + L-Valine <=> 3-Methyl-2-oxobutanoate + L-Glutamate  (cytosol)
   Genes: WP_090060908.1

7. Isoleucine transaminase, EC 2.6.1.42
   2-Oxoglutarate + L-Isoleucine <=> (S)-3-Methyl-2-oxopentanoate + L-Glutamate  (cytosol)
   Genes: WP_090060908.1

8. Leucine transaminase (irreversible), EC 2.6.1.67
   4-Methyl-2-oxopentanoate + L-Glutamate => 2-Oxoglutarate + L-Leucine  (cytosol)
   Genes: WP_090060908.1

9. 3-isopropylmalate dehydrogenase, EC 1.1.1.85
   3-Carboxy-2-hydroxy-4-methylpentanoate + NAD+ => 3-Carboxy-4-methyl-2-oxopentanoate + H+ + NADH  (cytosol)
   Genes: WP_090062548.1

10. 2-Oxo-4-methyl-3-carboxypentanoate decarboxylation, EC 1.1.1.85
   3-Carboxy-4-methyl-2-oxopentanoate + H+ => 4-Methyl-2-oxopentanoate + CO2  (cytosol)
   Genes: none (spontaneous)

11. 3-isopropylmalate dehydratase, EC 4.2.1.33
   3-Carboxy-2-hydroxy-4-methylpentanoate <=> 2-Isopropylmaleate + H2O  (cytosol)
   Genes: WP_090062526.1 or (WP_090062526.1 and WP_090062529.1)

12. L-threonine deaminase, EC 4.3.1.19
   L-Threonine => 2-Oxobutanoate + Ammonium  (cytosol)
   Genes: WP_090061020.1

13. 2-aceto-2-hydroxybutanoate synthase, EC 2.2.1.6
   2-Oxobutanoate + H+ + Pyruvate => (S)-2-Aceto-2-hydroxybutanoate + CO2  (cytosol)
   Genes: WP_090058882.1 and WP_090058884.1

14. Ketol-acid reductoisomerase (2-Acetolactate), EC 1.1.1.86
   (S)-2-Aceto-2-hydroxybutanoate + H+ + NADPH <=> (R)-2,3-Dihydroxy-3-methylpentanoate + NADP+  (cytosol)
   Genes: WP_090055919.1

15. Dihydroxy-acid dehydratase (2,3-dihydroxy-3-methylpentanoate), EC 4.2.1.9
   (R)-2,3-Dihydroxy-3-methylpentanoate => (S)-3-Methyl-2-oxopentanoate + H2O  (cytosol)
   Genes: WP_090060883.1 or WP_090062702.1

Subsystem: Valine, leucine, and isoleucine metabolism